Organism: Callithrix jacchus

Ligands in cell-cell communication lists:
- AGRP: listed by ConnectomeDB2025; inferred from the human pair; PMID 9450927
- ASIP (Agouti-signaling protein): listed by ConnectomeDB2025; inferred from the human pair; PMID 9058374
- ENSCJAG00000003894: listed by ConnectomeDB2025; inferred from the human pair; PMID 22364200
- POMC: listed by ConnectomeDB2025; inferred from the human pair; PMID 10942578, 11041375, 1516719, 7774675

Receptor: MC1R
Protein name: Melanocyte-stimulating hormone receptor